# Vesicle trafficking > Golgi-ER retrograde trafficking > vesicle tethering

Organism: Populus trichocarpa
Source: MapMan bin assignment (PLAZA 5.0)

Vesicle trafficking > Golgi-ER retrograde trafficking > vesicle tethering > COG tethering complex (11):
LOC18098435, LOC7480721, LOC7463119, LOC7484468, LOC7470682, LOC7479201, LOC7489406, LOC7460658, LOC7464804, LOC7487744, LOC7474385

Vesicle trafficking > Golgi-ER retrograde trafficking > vesicle tethering > DSL1 tethering complex (6):
- LOC18105799 (RINT1-like protein MAG2)
- LOC7464293 (MAG2-interacting protein 2)
- LOC7464525 (MAG2-interacting protein 2)
- LOC7466299 (sec1 family domain-containing protein MIP3)
- LOC7489304 (RINT1-like protein MAG2L)
- LOC7489873 (centromere/kinetochore protein zw10 homolog)

Identifier: 22.2.3
Parent bin: Vesicle trafficking > Golgi-ER retrograde trafficking
Child terms with annotated genes: Vesicle trafficking > Golgi-ER retrograde trafficking > vesicle tethering > COG tethering complex (11); Vesicle trafficking > Golgi-ER retrograde trafficking > vesicle tethering > DSL1 tethering complex (6)
